Pentose phosphate pathway in Capronia epimyces CBS 606.96

Class: Carbohydrate degradation. Proteins placed by automatic annotation (unreviewed entries).

Sub-pathway: D-ribose 5-phosphate from D-ribulose 5-phosphate (non-oxidative stage)
Step 1 of 1: ribose-5-phosphate isomerase (EC 5.3.1.6). Genes: A1O3_05235 (W9Y5R8)
  aldehydo-D-ribose 5-phosphate = D-ribulose 5-phosphate [RHEA:14657]

Sub-pathway: D-glyceraldehyde 3-phosphate and beta-D-fructose 6-phosphate from D-ribose 5-phosphate and D-xylulose 5-phosphate (non-oxidative stage)
Step 2 of 3: transaldolase (EC 2.2.1.2). Genes: A1O3_01266 (W9ZDV9)
  D-sedoheptulose 7-phosphate + D-glyceraldehyde 3-phosphate = D-erythrose 4-phosphate + beta-D-fructose 6-phosphate [RHEA:17053]

Sub-pathway: D-ribulose 5-phosphate from D-glucose 6-phosphate (oxidative stage)
Step 1 of 3: glucose-6-phosphate dehydrogenase (NADP(+)) (EC 1.1.1.49); glucose-6-phosphate dehydrogenase [NAD(P)(+)] (EC 1.1.1.363). Genes: A1O3_04020 (W9Y2M8)
  D-glucose 6-phosphate + NADP(+) = 6-phospho-D-glucono-1,5-lactone + NADPH + H(+) [RHEA:15841]
Step 2 of 3: 6-phosphogluconolactonase (EC 3.1.1.31). Genes: A1O3_09237 (W9XM71)
  6-phospho-D-glucono-1,5-lactone + H2O = 6-phospho-D-gluconate + H(+) [RHEA:12556]
Step 3 of 3: phosphogluconate dehydrogenase (NADP(+)-dependent, decarboxylating) (EC 1.1.1.44). Genes: A1O3_10022 (W9XC29), A1O3_02244 (W9YHM9)
  6-phospho-D-gluconate + NADP(+) = D-ribulose 5-phosphate + CO2 + NADPH [RHEA:10116]

Sub-pathway: D-xylulose 5-phosphate from D-ribulose 5-phosphate (non-oxidative stage)
Step 1 of 1: ribulose-phosphate 3-epimerase (EC 5.1.3.1). Genes: A1O3_06356 (W9XQP7)
  D-ribulose 5-phosphate = D-xylulose 5-phosphate [RHEA:13677]

Not placed at a step:
Other members. Genes: A1O3_02877 (W9YJD0)
